Cell division > cytokinesis > phragmoplast disassembly > Katanin ATP-dependent microtubule severing complex
Lotus japonicus, MapMan bin assignment (MapMan store resource 543)

Identifier: 13.4.4.2
Parent bin: Cell division > cytokinesis > phragmoplast disassembly
Child terms with annotated genes: Cell division > cytokinesis > phragmoplast disassembly > Katanin ATP-dependent microtubule severing complex > catalytic component KTN1 (1); Cell division > cytokinesis > phragmoplast disassembly > Katanin ATP-dependent microtubule severing complex > regulatory component (2)

Cell division > cytokinesis > phragmoplast disassembly > Katanin ATP-dependent microtubule severing complex > catalytic component KTN1 (1):
- lotjagi3g1v0361300

Cell division > cytokinesis > phragmoplast disassembly > Katanin ATP-dependent microtubule severing complex > regulatory component (2):
- lotjagi2g1v0236500
- lotjagi6g1v0336900
